Pathway: Monobactam biosynthesis - Streptomyces griseoviridis
KEGG pathway sgd00261
Organism: Streptomyces griseoviridis (Prokaryotes > Bacteria > Actinomycetota > Streptomyces)
Projected from a reference pathway through KEGG orthologs, so not all of it need apply to this organism.
Class: Metabolism > Biosynthesis of other secondary metabolites

## Reactions
* L-4-Hydroxyphenylglycine + L-Arginine + L-Serine => Nocardicin G. 5 ATP + 3 L-4-Hydroxyphenylglycine + L-Arginine + L-Serine + H2O <=> 5 AMP + 5 Diphosphate + Nocardicin G + L-4-Hydroxyphenylglycyl-L-arginine (R10880). Catalysed by MbtH protein: ELQ87_34740, ELQ87_35735, ELQ87_38045.
* L-Aspartate => 4-Phospho-L-aspartate. ATP + L-Aspartate <=> ADP + 4-Phospho-L-aspartate (R00480, EC 2.7.2.4). Catalysed by aspartate kinase: ELQ87_17985.
* Sulfate => Adenylyl sulfate. ATP + Sulfate <=> Diphosphate + Adenylyl sulfate (R00529, EC 2.7.7.4). Catalysed by sulfate adenylyltransferase subunit 1: ELQ87_08620, ELQ87_09980; sulfate adenylyltransferase subunit 2: cysD (ELQ87_08615), cysD (ELQ87_09975).
* Pyruvate + L-Aspartate 4-semialdehyde => (2S,4S)-4-Hydroxy-2,3,4,5-tetrahydrodipicolinate. L-Aspartate 4-semialdehyde + Pyruvate <=> (2S,4S)-4-Hydroxy-2,3,4,5-tetrahydrodipicolinate + H2O (R10147, EC 4.3.3.7). Catalysed by 4-hydroxy-tetrahydrodipicolinate synthase: dapA (ELQ87_11070), ELQ87_26740, dapA (ELQ87_29335), ELQ87_30085.
* (2S,4S)-4-Hydroxy-2,3,4,5-tetrahydrodipicolinate => 2,3,4,5-Tetrahydrodipicolinate. 2,3,4,5-Tetrahydrodipicolinate + NAD+ + H2O <=> (2S,4S)-4-Hydroxy-2,3,4,5-tetrahydrodipicolinate + NADH + H+ (R04198, EC 1.17.1.8). Catalysed by 4-hydroxy-tetrahydrodipicolinate reductase: ELQ87_11090.
* (2S,4S)-4-Hydroxy-2,3,4,5-tetrahydrodipicolinate => 2,3,4,5-Tetrahydrodipicolinate. 2,3,4,5-Tetrahydrodipicolinate + NADP+ + H2O <=> (2S,4S)-4-Hydroxy-2,3,4,5-tetrahydrodipicolinate + NADPH + H+ (R04199, EC 1.17.1.8). Catalysed by 4-hydroxy-tetrahydrodipicolinate reductase: ELQ87_11090.

## Other genes on the map
* ELQ87_17980: aspartate-semialdehyde dehydrogenase [K00133; EC 1.2.1.11]
* ELQ87_26045: aspartate-semialdehyde dehydrogenase [K00133; EC 1.2.1.11]
